A KEGG organism pathway
Organism: Rossellomorea sp. y25 (Prokaryotes > Bacteria > Bacilli > Rossellomorea)
Genes are placed on KEGG's reference pathway by orthology. The organism may not use every step.

[Reaction sequence 1]
Step 1: Uracil <=> 5,6-Dihydrouracil. 5,6-Dihydrouracil + NAD+ <=> Uracil + NADH + H+ (R00977, EC 1.3.1.1). Catalysed by dihydropyrimidine dehydrogenase (NAD+) subunit PreT: V2W31_10365; dihydropyrimidine dehydrogenase (NAD+) subunit PreA: preA (V2W31_10370).
Step 2: 5,6-Dihydrouracil <=> 3-Ureidopropionate. 5,6-Dihydrouracil + H2O <=> 3-Ureidopropionate (R02269, EC 3.5.2.2). Catalysed by dihydropyrimidinase: hydA (V2W31_10375).
Step 3: 3-Ureidopropionate => beta-Alanine. 3-Ureidopropionate + H2O <=> beta-Alanine + CO2 + Ammonia (R00905, EC 3.5.1.6). Catalysed by beta-ureidopropionase: V2W31_10360; beta-ureidopropionase / N-carbamoyl-L-amino-acid hydrolase: V2W31_05500.
Step 4: New starting compound: Thymine <=> (R)-5,6-Dihydrothymine. (R)-5,6-Dihydrothymine + NAD+ <=> Thymine + NADH + H+ (R11026, EC 1.3.1.1). Catalysed by dihydropyrimidine dehydrogenase (NAD+) subunit PreT: V2W31_10365; dihydropyrimidine dehydrogenase (NAD+) subunit PreA: preA.
Step 5: (R)-5,6-Dihydrothymine <=> (R)-3-Ureidoisobutyrate. (R)-5,6-Dihydrothymine + H2O <=> (R)-3-Ureidoisobutyrate (R03055, EC 3.5.2.2). Catalysed by dihydropyrimidinase: hydA.
Step 6: (R)-3-Ureidoisobutyrate => (R)-3-Amino-2-methylpropanoate. (R)-3-Ureidoisobutyrate + H2O <=> (R)-3-Amino-2-methylpropanoate + CO2 + Ammonia (R04666, EC 3.5.1.6). Catalysed by beta-ureidopropionase: V2W31_10360; beta-ureidopropionase / N-carbamoyl-L-amino-acid hydrolase: V2W31_05500.

[Reaction sequence 2]
Step 1: UMP <=> UDP. ATP + UMP <=> ADP + UDP (R00158, EC 2.7.4.22). Catalysed by uridylate kinase: pyrH (V2W31_10065), pyrH (V2W31_10810).
Step 2: UDP <=> UTP. ATP + UDP <=> ADP + UTP (R00156, EC 2.7.4.6). Catalysed by nucleoside-diphosphate kinase: ndk (V2W31_14125).
Step 3: UTP => CTP. ATP + UTP + Ammonia <=> ADP + Orthophosphate + CTP (R00571, EC 6.3.4.2). Catalysed by CTP synthase: V2W31_22210. Alternatively: ATP + UTP + L-Glutamine + H2O <=> ADP + Orthophosphate + CTP + L-Glutamate (R00573, EC 6.3.4.2). Catalysed by CTP synthase: V2W31_22210.
Step 4: CTP <=> CDP. ATP + CDP <=> ADP + CTP (R00570, EC 2.7.4.6). Catalysed by nucleoside-diphosphate kinase: ndk.

[Reaction sequence 3]
Step 1: ADP => dADP. dADP + Thioredoxin disulfide + H2O <=> Thioredoxin + ADP (R02017, EC 1.17.4.1). Catalysed by ribonucleoside-diphosphate reductase alpha chain: V2W31_08530, V2W31_14980; ribonucleoside-diphosphate reductase beta chain: V2W31_08535.
Step 2: dADP => dATP. ATP + dADP <=> ADP + dATP (R01137, EC 2.7.4.6). Catalysed by nucleoside-diphosphate kinase: ndk.
Step 3: New starting compound: GDP => dGDP. dGDP + Thioredoxin disulfide + H2O <=> GDP + Thioredoxin (R02019, EC 1.17.4.1). Catalysed by ribonucleoside-diphosphate reductase alpha chain: V2W31_08530, V2W31_14980; ribonucleoside-diphosphate reductase beta chain: V2W31_08535.
Step 4: dGDP => dGTP. ATP + dGDP <=> ADP + dGTP (R01857, EC 2.7.4.6). Catalysed by nucleoside-diphosphate kinase: ndk.
Step 5: New starting compound: CDP => dCDP. dCDP + Thioredoxin disulfide + H2O <=> Thioredoxin + CDP (R02024, EC 1.17.4.1). Catalysed by ribonucleoside-diphosphate reductase alpha chain: V2W31_08530, V2W31_14980; ribonucleoside-diphosphate reductase beta chain: V2W31_08535.
Step 6: dCDP <=> dCTP. ATP + dCDP <=> ADP + dCTP (R02326, EC 2.7.4.6). Catalysed by nucleoside-diphosphate kinase: ndk.
Step 7: New starting compound: UDP => dUDP. dUDP + Thioredoxin disulfide + H2O <=> Thioredoxin + UDP (R02018, EC 1.17.4.1). Catalysed by ribonucleoside-diphosphate reductase alpha chain: V2W31_08530, V2W31_14980; ribonucleoside-diphosphate reductase beta chain: V2W31_08535.
Step 8: dUDP <=> dUTP. ATP + dUDP <=> ADP + dUTP (R02331, EC 2.7.4.6). Catalysed by nucleoside-diphosphate kinase: ndk.

[Reaction sequence 4]
Step 1: L-Glutamine => Carbamoyl phosphate. 2 ATP + L-Glutamine + HCO3- + H2O <=> 2 ADP + Orthophosphate + L-Glutamate + Carbamoyl phosphate (R00575, EC 6.3.5.5). Catalysed by carbamoyl-phosphate synthase large subunit: V2W31_01865, carB (V2W31_09600); carbamoyl-phosphate synthase small subunit: V2W31_01860, V2W31_09595.
Step 2: Carbamoyl phosphate => N-Carbamoyl-L-aspartate. Carbamoyl phosphate + L-Aspartate <=> Orthophosphate + N-Carbamoyl-L-aspartate (R01397, EC 2.1.3.2). Catalysed by aspartate carbamoyltransferase catalytic subunit: V2W31_09585.
Step 3: N-Carbamoyl-L-aspartate <=> (S)-Dihydroorotate. (S)-Dihydroorotate + H2O <=> N-Carbamoyl-L-aspartate (R01993, EC 3.5.2.3). Catalysed by dihydroorotase: V2W31_09590.
Step 4: (S)-Dihydroorotate <=> Orotate. (S)-Dihydroorotate + NAD+ <=> Orotate + H+ + NADH (R01869, EC 1.3.1.14). Catalysed by dihydroorotate dehydrogenase electron transfer subunit: V2W31_09605; dihydroorotate dehydrogenase (NAD+) catalytic subunit: V2W31_09610.
Step 5: Orotate + 5-Phospho-alpha-D-ribose 1-diphosphate <=> Orotidine 5'-phosphate. Orotidine 5'-phosphate + Diphosphate <=> Orotate + 5-Phospho-alpha-D-ribose 1-diphosphate (R01870, EC 2.4.2.10). Catalysed by orotate phosphoribosyltransferase: pyrE (V2W31_09620).
Step 6: Orotidine 5'-phosphate => UMP. Orotidine 5'-phosphate <=> UMP + CO2 (R00965, EC 4.1.1.23). Catalysed by orotidine-5'-phosphate decarboxylase: pyrF (V2W31_09615).

[Reaction sequence 5 (genes listed for only part of it)]
Step 1: UDP => dUDP. Reaction R02018 (V2W31_08530, V2W31_14980, V2W31_08535), as in step 7 of reaction sequence 3.
Step 2: dUDP <=> dUTP. Reaction R02331 (ndk), as in step 8 of reaction sequence 3.
Step 3: dUTP => dUMP. Reaction R02100. No gene is listed for this step.
Step 4: dUMP => dTMP. dUMP + 5,10-Methylenetetrahydrofolate <=> Dihydrofolate + dTMP (R02101, EC 2.1.1.45). Catalysed by thymidylate synthase: V2W31_13655.
Step 5: dTMP => dTDP. ATP + dTMP <=> ADP + dTDP (R02094, EC 2.7.4.9). Catalysed by dTMP kinase: tmk (V2W31_00220).
Step 6: dTDP <=> dTTP. ATP + dTDP <=> ADP + dTTP (R02093, EC 2.7.4.6). Catalysed by nucleoside-diphosphate kinase: ndk.

[Further reactions]
Uracil => UMP. UMP + Diphosphate <=> Uracil + 5-Phospho-alpha-D-ribose 1-diphosphate (R00966, EC 2.4.2.9). Catalysed by uracil phosphoribosyltransferase: upp (V2W31_22080); pyrimidine operon attenuation protein / uracil phosphoribosyltransferase: pyrR (V2W31_09575).
UMP => Uridine. UMP + H2O <=> Uridine + Orthophosphate (R00963, EC 3.1.3.5). Catalysed by 2',3'-cyclic-nucleotide 2'-phosphodiesterase / 3'-nucleotidase / 5'-nucleotidase: V2W31_05805, V2W31_20725.
Uridine => UMP. ATP + Uridine <=> ADP + UMP (R00964, EC 2.7.1.48). Catalysed by uridine kinase: V2W31_03525, V2W31_05030, V2W31_05455, udk (V2W31_15775).
Uracil <=> Pseudouridine 5'-phosphate. Uracil + D-Ribose 5-phosphate <=> Pseudouridine 5'-phosphate + H2O (R01055, EC 4.2.1.70). Catalysed by pseudouridylate synthase: V2W31_03010.
Uridine => UMP. UTP + Uridine <=> UDP + UMP (R00967). Catalysed by uridine kinase: V2W31_03525, V2W31_05030, V2W31_05455, udk.
Uridine => UMP. GTP + Uridine <=> GDP + UMP (R00968, EC 2.7.1.48). Catalysed by uridine kinase: V2W31_03525, V2W31_05030, V2W31_05455, udk.
Uridine => UMP. ITP + Uridine <=> IDP + UMP (R00970). Catalysed by uridine kinase: V2W31_03525, V2W31_05030, V2W31_05455, udk.
Uridine <=> Uracil. Uridine + Orthophosphate <=> Uracil + alpha-D-Ribose 1-phosphate (R01876, EC 2.4.2.2). Catalysed by pyrimidine-nucleoside phosphorylase: V2W31_14490.
Uridine => UMP. dGTP + Uridine <=> dGDP + UMP (R01880). Catalysed by uridine kinase: V2W31_03525, V2W31_05030, V2W31_05455, udk.
Uridine => UMP. dTTP + Uridine <=> dTDP + UMP (R02097). Catalysed by uridine kinase: V2W31_03525, V2W31_05030, V2W31_05455, udk.
Uridine => UMP. dCTP + Uridine <=> dCDP + UMP (R02327). Catalysed by uridine kinase: V2W31_03525, V2W31_05030, V2W31_05455, udk.
Uridine => UMP. dUTP + Uridine <=> dUDP + UMP (R02332). Catalysed by uridine kinase: V2W31_03525, V2W31_05030, V2W31_05455, udk.
dUMP => dUDP. ATP + dUMP <=> ADP + dUDP (R02098, EC 2.7.4.9). Catalysed by dTMP kinase: tmk.
dUMP => Deoxyuridine. dUMP + H2O <=> Deoxyuridine + Orthophosphate (R02102, EC 3.1.3.5). Catalysed by 2',3'-cyclic-nucleotide 2'-phosphodiesterase / 3'-nucleotidase / 5'-nucleotidase: V2W31_05805, V2W31_20725.
Deoxyuridine => dUMP. ATP + Deoxyuridine <=> ADP + dUMP (R02099, EC 2.7.1.21). Catalysed by thymidine kinase: V2W31_22150.
Deoxyuridine <=> Uracil. Deoxyuridine + Orthophosphate <=> Uracil + 2-Deoxy-D-ribose 1-phosphate (R02484, EC 2.4.2.2). Catalysed by pyrimidine-nucleoside phosphorylase: V2W31_14490.
dTMP => Thymidine. dTMP + H2O <=> Thymidine + Orthophosphate (R01569, EC 3.1.3.5). Catalysed by 2',3'-cyclic-nucleotide 2'-phosphodiesterase / 3'-nucleotidase / 5'-nucleotidase: V2W31_05805, V2W31_20725.
Thymidine => dTMP. ATP + Thymidine <=> ADP + dTMP (R01567, EC 2.7.1.21). Catalysed by thymidine kinase: V2W31_22150.
Thymidine <=> Thymine + 2-Deoxy-D-ribose 1-phosphate. Thymidine + Orthophosphate <=> Thymine + 2-Deoxy-D-ribose 1-phosphate (R01570, EC 2.4.2.2). Catalysed by pyrimidine-nucleoside phosphorylase: V2W31_14490.
dTTP => dTMP. dTTP + H2O <=> dTMP + Diphosphate (R11323, EC 3.6.1.-). Catalysed by nucleoside triphosphate pyrophosphatase: V2W31_16430.
UTP => UMP. UTP + H2O <=> UMP + Diphosphate (R00662, EC 3.6.1.-). Catalysed by nucleoside triphosphate pyrophosphatase: V2W31_16430.
CTP => CMP. CTP + H2O <=> CMP + Diphosphate (R00515, EC 3.6.1.-). Catalysed by nucleoside triphosphate pyrophosphatase: V2W31_16430.
Cytosine <=> Cytidine. Cytidine + Orthophosphate <=> Cytosine + alpha-D-Ribose 1-phosphate (R02296, EC 2.4.2.2). Catalysed by pyrimidine-nucleoside phosphorylase: V2W31_14490.
Cytidine => CMP. ATP + Cytidine <=> ADP + CMP (R00513, EC 2.7.1.48). Catalysed by uridine kinase: V2W31_03525, V2W31_05030, V2W31_05455, udk.
CMP => Cytidine. CMP + H2O <=> Cytidine + Orthophosphate (R00511, EC 3.1.3.5). Catalysed by 2',3'-cyclic-nucleotide 2'-phosphodiesterase / 3'-nucleotidase / 5'-nucleotidase: V2W31_05805, V2W31_20725.
Cytidine => CMP. UTP + Cytidine <=> UDP + CMP (R00516). Catalysed by uridine kinase: V2W31_03525, V2W31_05030, V2W31_05455, udk.
CMP <=> CDP. ATP + CMP <=> ADP + CDP (R00512, EC 2.7.4.25). Catalysed by CMP/dCMP kinase: cmk (V2W31_14225).
dCMP => dUMP. dCMP + H2O <=> dUMP + Ammonia (R01663, EC 3.5.4.12). Catalysed by dCMP deaminase: V2W31_15640.
dCMP => Deoxycytidine. dCMP + H2O <=> Deoxycytidine + Orthophosphate (R01664, EC 3.1.3.5). Catalysed by 2',3'-cyclic-nucleotide 2'-phosphodiesterase / 3'-nucleotidase / 5'-nucleotidase: V2W31_05805, V2W31_20725.
Deoxycytidine => dCMP. ATP + Deoxycytidine <=> ADP + dCMP (R01666, EC 2.7.1.74). Catalysed by deoxyadenosine/deoxycytidine kinase: V2W31_00115.
dCMP <=> dCDP. ATP + dCMP <=> ADP + dCDP (R01665, EC 2.7.4.25). Catalysed by CMP/dCMP kinase: cmk.
2'-Deoxy-5-hydroxymethylcytidine-5'-diphosphate => 2'-Deoxy-5-hydroxymethylcytidine-5'-triphosphate. 2'-Deoxy-5-hydroxymethylcytidine-5'-diphosphate + ATP <=> 2'-Deoxy-5-hydroxymethylcytidine-5'-triphosphate + ADP (R00139, EC 2.7.4.6). Catalysed by nucleoside-diphosphate kinase: ndk.
Cytidine => CMP. GTP + Cytidine <=> GDP + CMP (R00517, EC 2.7.1.48). Catalysed by uridine kinase: V2W31_03525, V2W31_05030, V2W31_05455, udk.
Cytidine => CMP. dATP + Cytidine <=> dADP + CMP (R01548). Catalysed by uridine kinase: V2W31_03525, V2W31_05030, V2W31_05455, udk.
Cytidine => CMP. dGTP + Cytidine <=> dGDP + CMP (R02091). Catalysed by uridine kinase: V2W31_03525, V2W31_05030, V2W31_05455, udk.
Cytidine => CMP. dCTP + Cytidine <=> dCDP + CMP (R02371). Catalysed by uridine kinase: V2W31_03525, V2W31_05030, V2W31_05455, udk.
Cytidine => CMP. dUTP + Cytidine <=> dUDP + CMP (R02372). Catalysed by uridine kinase: V2W31_03525, V2W31_05030, V2W31_05455, udk.
2',3'-Cyclic UMP => 3'-UMP. 2',3'-Cyclic UMP + H2O <=> 3'-UMP (R03538, EC 3.1.4.16). Catalysed by 2',3'-cyclic-nucleotide 2'-phosphodiesterase / 3'-nucleotidase: V2W31_19345; 2',3'-cyclic-nucleotide 2'-phosphodiesterase / 3'-nucleotidase / 5'-nucleotidase: V2W31_05805, V2W31_20725; 2',3'-cyclic-nucleotide 2'-phosphodiesterase: V2W31_10295.
3'-UMP => Uridine. 3'-UMP + H2O <=> Uridine + Orthophosphate (R01877, EC 3.1.3.6). Catalysed by 2',3'-cyclic-nucleotide 2'-phosphodiesterase / 3'-nucleotidase: V2W31_19345; 2',3'-cyclic-nucleotide 2'-phosphodiesterase / 3'-nucleotidase / 5'-nucleotidase: V2W31_05805, V2W31_20725.
2',3'-Cyclic CMP => 3'-CMP. 2',3'-Cyclic CMP + H2O <=> 3'-CMP (R03929, EC 3.1.4.16). Catalysed by 2',3'-cyclic-nucleotide 2'-phosphodiesterase / 3'-nucleotidase: V2W31_19345; 2',3'-cyclic-nucleotide 2'-phosphodiesterase / 3'-nucleotidase / 5'-nucleotidase: V2W31_05805, V2W31_20725; 2',3'-cyclic-nucleotide 2'-phosphodiesterase: V2W31_10295.
3'-CMP => Cytidine. 3'-CMP + H2O <=> Cytidine + Orthophosphate (R02370, EC 3.1.3.6). Catalysed by 2',3'-cyclic-nucleotide 2'-phosphodiesterase / 3'-nucleotidase: V2W31_19345; 2',3'-cyclic-nucleotide 2'-phosphodiesterase / 3'-nucleotidase / 5'-nucleotidase: V2W31_05805, V2W31_20725.

Name of this pathway: Pyrimidine metabolism - Rossellomorea sp. y25
KEGG pathway ross00240
Class: Metabolism > Nucleotide metabolism

[Modules complete in this genome]
Pyrimidine degradation, uracil => beta-alanine, thymine => 3-aminoisobutanoate (M00046)
Pyrimidine ribonucleotide biosynthesis, UMP => UDP/UTP,CDP/CTP (M00052)
Deoxyribonucleotide biosynthesis, ADP/GDP/CDP/UDP => dATP/dGTP/dCTP/dUTP (M00053)
